Protein homeostasis > protein storage > seed storage protein activities > 11S globulin family > globulin seed storage protein (CR)
Zea mays, MapMan bin assignment (MapMan store resource 537)

Identifier: 19.5.1.3.1
Parent bin: Protein homeostasis > protein storage > seed storage protein activities > 11S globulin family

Genes assigned to this bin (1):
- LOC541640 (legumin 1)
